Organism: Populus trichocarpa
Source: MapMan bin assignment (PLAZA 5.0)

Cofactor (1):
- LOC7482406 (tubulin-folding cofactor A)

Cofactor (1):
- LOC7473569 (tubulin-folding cofactor B)

Cofactor (2):
Potri.007G093800, LOC7479193

Cofactor (1):
LOC7488889

Cofactor (1):
LOC7475753

MapMan bin: Cytoskeleton organisation > actin and tubulin folding > post-CCT Tubulin folding pathway > TFC tubulin folding cofactors
Identifier: 20.3.3.1
Parent bin: Cytoskeleton organisation > actin and tubulin folding > post-CCT Tubulin folding pathway
Child terms with annotated genes: Cytoskeleton organisation > actin and tubulin folding > post-CCT Tubulin folding pathway > TFC tubulin folding cofactors > cofactor (TFC-A) (1); Cytoskeleton organisation > actin and tubulin folding > post-CCT Tubulin folding pathway > TFC tubulin folding cofactors > cofactor (TFC-B) (1); Cytoskeleton organisation > actin and tubulin folding > post-CCT Tubulin folding pathway > TFC tubulin folding cofactors > cofactor (TFC-C) (2); Cytoskeleton organisation > actin and tubulin folding > post-CCT Tubulin folding pathway > TFC tubulin folding cofactors > cofactor (TFC-D) (1); Cytoskeleton organisation > actin and tubulin folding > post-CCT Tubulin folding pathway > TFC tubulin folding cofactors > cofactor (TFC-E) (1)
